spermine biosynthesis

Organism: Oryza barthii
Source: ObarthiiCyc enzyme list, placed on PMN pathways by enzyme name (computationally predicted pathway/genome database)

Identifier: ARGSPECAT-PWY
Pathway class: Amide, Amidine, Amine, and Polyamine Biosynthesis
Part of: superpathway of polyamine biosynthesis
Linked pathways: spermine -> β-alanine biosynthesis; S-adenosyl-L-methionine -> S-adenosyl-L-methionine biosynthesis; spermidine -> spermidine biosynthesis I
Evidence in the reference record: experimental
References: PMID 3157043, 9573363

Summary (from the reference record of this pathway):
General Information: The polyamines (the most common of which are putrescine, spermidine and spermine) are a group of positively charged organic polycations that are involved in many biological processes, including binding to nucleic acids, stabilizing membranes, and stimulating several enzymes. In plants, polyamines have been involved in senescence and morphogenesis [PMID 11537482]. Their specific molecular functions in vivo are however not yet fully understood. putrescine and spermidine are found in all life forms, and spermine is found mostly in eukaryotes. spermine is formed by the addition of a propylamine moiety to spermidine, catalyzed by an aminopropyltransferase termed spermine synthase. The propylamine group is transferred from S-adenosyl 3-(methylthio)propylamine, which is produced by the action of the pyruvoyl-containing enzyme adenosylmethionine decarboxylase. The other product of the aminopropyltransferase reaction is S-methyl-5'-thioadenosine (MTA), which is recycled back to L-methionine.

Reactions in order:
1. S-adenosyl-L-methionine + H+ => S-adenosyl 3-(methylsulfanyl)propylamine + CO2 (EC 4.1.1.50; SAMDECARB-RXN)
   enzyme: S-adenosylmethionine decarboxylase, encoded by OBART05G02820, OBART09G10150, OBART09G10750, OBART05G07680, OBART04G17500, OBART02G23770
2. spermidine + S-adenosyl 3-(methylsulfanyl)propylamine => H+ + spermine + S-methyl-5'-thioadenosine (EC 2.5.1.22; SPERMINE-SYNTHASE-RXN)
   enzyme: spermine synthase, encoded by OBART02G10970, OBART06G17050

Genes (8): OBART05G02820, OBART09G10150, OBART09G10750, OBART05G07680, OBART04G17500, OBART02G23770, OBART02G10970, OBART06G17050
